NAD phosphorylation and transhydrogenation in Hypericibacter adhaerens
Subsystem of Hypericibacter-adhaerens (paromita98/RECONSTRUCTION-OF-GENOME-SCALE-METABOLIC-MODEL), a genome-scale metabolic model of Hypericibacter adhaerens. It holds 8 reactions and 3 genes.

1. ATP:NAD+ 2'-phosphotransferase (rxn00077_c0), EC 2.7.1.23
   ATP + NAD → H+ + ADP + NADP  (cytosol)
   Genes: NZ_CP042582_1_3963143_3963841
   KEGG R00104; MetaNetX MNXR101882

2. NAD(P) transhydrogenase (periplasm) (rxn09295_c0), EC 7.1.1.1, 1.6.1.5
   NADH [cytosol] + NADP [cytosol] + 2 H+ [extracellular space] → 2 H+ [cytosol] + NAD [cytosol] + NADPH [cytosol]
   Genes: NZ_CP042582_1_4431874_4430525 and NZ_CP042582_1_4433562_4432432

3. NAD kinase (GTP) (rxn10056_c0), EC 2.7.1.23
   NAD + GTP → H+ + NADP + GDP  (cytosol)
   Genes: NZ_CP042582_1_3963143_3963841

4. NAD kinase (dATP) (rxn10057_c0), EC 2.7.1.23
   NAD + dATP → H+ + NADP + dADP  (cytosol)
   Genes: NZ_CP042582_1_3963143_3963841

5. NAD kinase (dGTP) (rxn10058_c0), EC 2.7.1.23
   NAD + dGTP → H+ + NADP + dGDP  (cytosol)
   Genes: NZ_CP042582_1_3963143_3963841

6. NAD kinase (dCTP) (rxn10059_c0), EC 2.7.1.23
   NAD + dCTP → H+ + NADP + dCDP  (cytosol)
   Genes: NZ_CP042582_1_3963143_3963841

7. NAD kinase (dTTP) (rxn10060_c0), EC 2.7.1.23
   NAD + TTP → H+ + NADP + dTDP  (cytosol)
   Genes: NZ_CP042582_1_3963143_3963841

8. TRANS-RXN0-277.cp (rxn27378_c0), EC 7.1.1.1, 1.6.1.5
   NADH [cytosol] + NADP [cytosol] + H+ [extracellular space] → H+ [cytosol] + NAD [cytosol] + NADPH [cytosol]
   Genes: NZ_CP042582_1_4431874_4430525 and NZ_CP042582_1_4433562_4432432

Genes: NZ_CP042582_1_3963143_3963841, NZ_CP042582_1_4431874_4430525, NZ_CP042582_1_4433562_4432432